Organism: Musa acuminata
Source: MapMan bin assignment (PLAZA 5.0)

Genes assigned to this bin (1):
- Ma09_g01650

MapMan bin: RNA processing > pre-mRNA splicing > U12-type-intron-specific minor spliceosome > U11 small nuclear ribonucleoprotein particle (snRNP) > protein factor (U11-48K)
Identifier: 16.2.4.1.2
Parent bin: RNA processing > pre-mRNA splicing > U12-type-intron-specific minor spliceosome > U11 small nuclear ribonucleoprotein particle (snRNP)
